A KEGG organism pathway
Organism: Nomascus leucogenys (northern white-cheeked gibbon) (Eukaryotes > Animals > Mammals > Primates)
Projected from a reference pathway through KEGG orthologs, so not all of it need apply to this organism.

Reactions
- Codeine (USP) => Morphine (BAN). Morphine + [Oxidized NADPH---hemoprotein reductase] + Formaldehyde + H2O <=> Codeine + [Reduced NADPH---hemoprotein reductase] + Oxygen (R03697, EC 1.14.14.1). Catalysed by cytochrome P450 family 2 subfamily D6: 100580051, 100593769, CYP2D6 (100606221).
- Morphine (BAN) => Morphine-3-glucuronide. Morphine + UDP-glucuronate <=> Morphine-3-glucuronide + UDP (R08262, EC 2.4.1.17). Catalysed by glucuronosyltransferase: 100591991, 100592283, 100595401, 100595736, 100596311, 100596642, 100597206, 100598804, 100599361, 100599929, 100600348, 105738256.
- Morphine (BAN) => Morphine-6-glucuronide. Morphine + UDP-glucuronate <=> Morphine-6-glucuronide + UDP (R08263, EC 2.4.1.17). Catalysed by glucuronosyltransferase: 100591991, 100592283, 100595401, 100595736, 100596311, 100596642, 100597206, 100598804, 100599361, 100599929, 100600348, 105738256.
- Codeine (USP) => Codeine-6-glucuronide. UDP-glucuronate + Codeine <=> UDP + Codeine-6-glucuronide (R08261, EC 2.4.1.17). Catalysed by glucuronosyltransferase: 100591991, 100592283, 100595401, 100595736, 100596311, 100596642, 100597206, 100598804, 100599361, 100599929, 100600348, 105738256.
- Codeine (USP) => Norcodeine. Codeine + [Reduced NADPH---hemoprotein reductase] + Oxygen <=> Norcodeine + Formaldehyde + [Oxidized NADPH---hemoprotein reductase] + H2O (R08264, EC 1.14.14.-). Catalysed by cytochrome P450 family 3 subfamily A4: 100593175.
- Tamoxifen (INN) => Tamoxifen N-oxide. Tamoxifen + Oxygen + NADPH + H+ <=> Tamoxifen N-oxide + NADP+ + H2O (R08266, EC 1.14.13.8). Catalysed by dimethylaniline monooxygenase (N-oxide forming) / hypotaurine monooxygenase: FMO3 (100589006), FMO2 (100589800), FMO1 (100590364), FMO4 (100591163), FMO5 (100597798), 100605282.
- Tamoxifen (INN) => Hydroxytamoxifen. Tamoxifen + NADPH + Oxygen + H+ <=> Hydroxytamoxifen + NADP+ + H2O (R08267, EC 1.14.14.1, 1.14.14.-). Catalysed by cytochrome P450 family 2 subfamily D6: 100580051, 100593769, CYP2D6; cytochrome P450 family 2 subfamily C9: 100591471.
- Hydroxytamoxifen <=> Endoxifen (R08269, EC 1.14.14.-). Catalysed by cytochrome P450 family 3 subfamily A4: 100593175.
- Tamoxifen (INN) => N-Desmethyltamoxifen. Tamoxifen <=> N-Desmethyltamoxifen (R08268, EC 1.14.14.-). Catalysed by cytochrome P450 family 3 subfamily A4: 100593175.
- N-Desmethyltamoxifen => Endoxifen. N-Desmethyltamoxifen + NADPH + Oxygen + H+ <=> Endoxifen + NADP+ + H2O (R08270, EC 1.14.14.1). Catalysed by cytochrome P450 family 2 subfamily D6: 100580051, 100593769, CYP2D6.
- N-Desmethyltamoxifen <=> N,N-Didesmethyltamoxifen (R08272, EC 1.14.14.-). Catalysed by cytochrome P450 family 3 subfamily A4: 100593175.
- N-Desmethyltamoxifen => alpha-Hydroxy-N-desmethyltamoxifen. N-Desmethyltamoxifen + NADPH + H+ + Oxygen <=> alpha-Hydroxy-N-desmethyltamoxifen + H2O + NADP+ (R08274, EC 1.14.14.-). Catalysed by cytochrome P450 family 3 subfamily A4: 100593175.
- Tamoxifen (INN) => alpha-Hydroxytamoxifen. Tamoxifen + NADPH + Oxygen + H+ <=> alpha-Hydroxytamoxifen + NADP+ + H2O (R08271, EC 1.14.14.-). Catalysed by cytochrome P450 family 3 subfamily A4: 100593175.
- Cyclophosphamide (INN) => 4-Hydroxycyclophosphamide. Cyclophosphamide + NADPH + H+ + Oxygen <=> 4-Hydroxycyclophosphamide + NADP+ + H2O (R08275, EC 1.14.14.-). Catalysed by cytochrome P450 family 3 subfamily A4: 100593175; cytochrome P450 family 2 subfamily B6: CYP2B6 (101179527); cytochrome P450 family 2 subfamily C9: 100591471; cytochrome P450 family 2 subfamily C19: CYP2C19 (100601437).
- 4-Hydroxycyclophosphamide <=> 4-Ketocyclophosphamide (R08277, EC 1.14.14.-). Catalysed by cytochrome P450 family 3 subfamily A4: 100593175.
- Aldophosphamide => 4-Glutathionyl cyclophosphamide. Aldophosphamide + Glutathione <=> 4-Glutathionyl cyclophosphamide + H2O (R08280, EC 2.5.1.18). Catalysed by glutathione S-transferase: 100582253, GSTA4 (100583420), 100583601, 100583757, 100584083, 100584415, GSTM4 (100586279), GSTM2 (100587060), GSTM1 (100587851), GSTM3 (100588847), 100589494, 100590747, MGST3 (100593636), MGST2 (100597491), MGST1 (100603656), GSTO1 (100604706), GSTO2 (100606364), 100606903, GSTM5 (115830401), 115835864; prostaglandin-H2 D-isomerase / glutathione transferase: HPGDS (100598180); glutathione S-transferase kappa 1: GSTK1 (100600062); glutathione S-transferase P: 100580544.
- Aldophosphamide => Alcophosphamide. Aldophosphamide + NADH + H+ <=> Alcophosphamide + NAD+ (R08281, EC 1.1.1.1). Catalysed by S-(hydroxymethyl)glutathione dehydrogenase / alcohol dehydrogenase: ADH5 (100592499); alcohol dehydrogenase 1/7: ADH7 (100589222), 100589790, 100590137, ADH1B (100590471); alcohol dehydrogenase 6: ADH6 (100590814); alcohol dehydrogenase 4: ADH4 (100591370).
- Aldophosphamide => Carboxyphosphamide. Aldophosphamide + NAD+ + H2O <=> Carboxyphosphamide + NADH + H+ (R08282, EC 1.2.1.5). Catalysed by aldehyde dehydrogenase (NAD(P)+): 100582304, 100582987, ALDH3A1 (100585710).
- Aldophosphamide => Carboxyphosphamide. Aldophosphamide + NADP+ + H2O <=> Carboxyphosphamide + NADPH + H+ (R08283, EC 1.2.1.5). Catalysed by aldehyde dehydrogenase (NAD(P)+): 100582304, 100582987, ALDH3A1.
- Cyclophosphamide (INN) => Chloroacetaldehyde + Dechloroethylcyclophosphamide. Cyclophosphamide <=> Dechloroethylcyclophosphamide + Chloroacetaldehyde (R08276, EC 1.14.14.-). Catalysed by cytochrome P450 family 3 subfamily A4: 100593175.
- Ifosfamide (JAN/USP/INN) => 4-Hydroxyifosfamide. Ifosfamide + NADPH + H+ + Oxygen <=> 4-Hydroxyifosfamide + NADP+ + H2O (R08285, EC 1.14.14.-). Catalysed by cytochrome P450 family 3 subfamily A4: 100593175; cytochrome P450 family 2 subfamily B6: CYP2B6; cytochrome P450 family 2 subfamily C9: 100591471; cytochrome P450 family 2 subfamily C19: CYP2C19.
- Ifosfamide <=> Dechloroethylcyclophosphamide + Chloroacetaldehyde (R08286, EC 1.14.14.1, 1.14.14.-). Catalysed by cytochrome P450 family 3 subfamily A4: 100593175; cytochrome P450 family 3 subfamily A5: CYP3A5 (100591599); cytochrome P450 family 2 subfamily B6: CYP2B6.
- Ifosfamide <=> 2-Dechloroethylifosfamide + Chloroacetaldehyde (R08287, EC 1.14.14.1, 1.14.14.-). Catalysed by cytochrome P450 family 3 subfamily A4: 100593175; cytochrome P450 family 3 subfamily A5: CYP3A5; cytochrome P450 family 2 subfamily B6: CYP2B6.
- Lidocaine (JP19/USP/INN) => Monoethylglycinexylidide. Lidocaine <=> Monoethylglycinexylidide (R08293, EC 1.14.14.1, 1.14.14.-). Catalysed by cytochrome P450 family 1 subfamily A2: CYP1A2 (100586622); cytochrome P450 family 3 subfamily A4: 100593175.
- Lidocaine (JP19/USP/INN) => 3-Hydroxylidocaine. Lidocaine + NADPH + Oxygen + H+ <=> 3-Hydroxylidocaine + NADP+ + H2O (R08294, EC 1.14.14.1, 1.14.14.-). Catalysed by cytochrome P450 family 1 subfamily A2: CYP1A2; cytochrome P450 family 3 subfamily A4: 100593175.
- Felbamate (USPINN) => p-Hydroxyfelbamate. Felbamate + NADPH + H+ + Oxygen <=> p-Hydroxyfelbamate + NADP+ + H2O (R08303, EC 1.14.14.-). Catalysed by cytochrome P450 family 2 subfamily E1: CYP2E1 (100594173); cytochrome P450 family 3 subfamily A4: 100593175.
- Felbamate (USPINN) => 2-Hydroxyfelbamate. Felbamate + NADPH + H+ + Oxygen <=> 2-Hydroxyfelbamate + NADP+ + H2O (R08304, EC 1.14.14.-). Catalysed by cytochrome P450 family 2 subfamily E1: CYP2E1; cytochrome P450 family 3 subfamily A4: 100593175.
- 2-Phenyl-1,3-propanediol monocarbamate => 3-Carbamoyl-2-phenylpropionaldehyde. 2-Phenyl-1,3-propanediol monocarbamate + NAD+ <=> 3-Carbamoyl-2-phenylpropionaldehyde + NADH + H+ (R08306, EC 1.1.1.1). Catalysed by S-(hydroxymethyl)glutathione dehydrogenase / alcohol dehydrogenase: ADH5; alcohol dehydrogenase 1/7: ADH7, 100589790, 100590137, ADH1B; alcohol dehydrogenase 6: ADH6; alcohol dehydrogenase 4: ADH4.
- 3-Carbamoyl-2-phenylpropionaldehyde => 3-Carbamoyl-2-phenylpropionic acid. 3-Carbamoyl-2-phenylpropionaldehyde + NAD+ + H2O <=> 3-Carbamoyl-2-phenylpropionic acid + NADH + H+ (R08307, EC 1.2.1.5). Catalysed by aldehyde dehydrogenase (NAD(P)+): 100582304, 100582987, ALDH3A1.
- 4-Hydroxy-5-phenyltetrahydro-1,3-oxazin-2-one => 5-Phenyl-1,3-oxazinane-2,4-dione. 4-Hydroxy-5-phenyltetrahydro-1,3-oxazin-2-one + NAD+ <=> 5-Phenyl-1,3-oxazinane-2,4-dione + NADH + H+ (R08310, EC 1.1.1.1). Catalysed by S-(hydroxymethyl)glutathione dehydrogenase / alcohol dehydrogenase: ADH5; alcohol dehydrogenase 1/7: ADH7, 100589790, 100590137, ADH1B; alcohol dehydrogenase 6: ADH6; alcohol dehydrogenase 4: ADH4.
- Carbamazepine (JP19/USP/INN) => Carbamazepine-10,11-epoxide. Carbamazepine + NADPH + H+ + Oxygen <=> Carbamazepine-10,11-epoxide + NADP+ + H2O (R08312, EC 1.14.14.1, 1.14.14.-). Catalysed by cytochrome P450 family 3 subfamily A4: 100593175; cytochrome P450 family 2 subfamily C8: CYP2C8 (100602226).
- Carbamazepine (JP19/USP/INN) => 3-Hydroxycarbamazepine. Carbamazepine + NADPH + H+ + Oxygen <=> 3-Hydroxycarbamazepine + NADP+ + H2O (R08313, EC 1.14.14.-). Catalysed by cytochrome P450 family 3 subfamily A4: 100593175; cytochrome P450 family 2 subfamily B6: CYP2B6.
- 2-Hydroxycarbamazepine <=> 2-Hydroxyiminostilbene (R08318, EC 1.14.14.-). Catalysed by cytochrome P450 family 3 subfamily A4: 100593175.
- Valproic acid <=> 2-n-Propyl-4-pentenoic acid (R08324, EC 1.14.14.-). Catalysed by cytochrome P450 family 2 subfamily B6: CYP2B6; cytochrome P450 family 2 subfamily C9: 100591471.
- Valproic acid => 4-Hydroxyvalproic acid. Valproic acid + NADPH + H+ + Oxygen <=> 4-Hydroxyvalproic acid + NADP+ + H2O (R08325, EC 1.14.14.-). Catalysed by cytochrome P450 family 2 subfamily B6: CYP2B6; cytochrome P450 family 2 subfamily C9: 100591471.
- Valproic acid => 5-Hydroxyvalproic acid. Valproic acid + NADPH + H+ + Oxygen <=> 5-Hydroxyvalproic acid + NADP+ + H2O (R08326, EC 1.14.14.-). Catalysed by cytochrome P450 family 2 subfamily B6: CYP2B6; cytochrome P450 family 2 subfamily C9: 100591471.
- Methadone (BAN) => 2-Ethylidene-1,5-dimethyl-3,3-diphenylpyrrolidine. Methadone <=> 2-Ethylidene-1,5-dimethyl-3,3-diphenylpyrrolidine (R08339, EC 1.14.14.-). Catalysed by cytochrome P450 family 3 subfamily A4: 100593175.
- 2-Ethylidene-1,5-dimethyl-3,3-diphenylpyrrolidine <=> 2-Ethyl-5-methyl-3,3-diphenyl-1-pyrroline (R08340, EC 1.14.14.-). Catalysed by cytochrome P450 family 3 subfamily A4: 100593175.
- Levomethadyl acetate (USAN) => L-alpha-Acetyl-N-normethadol. Levomethadyl acetate <=> L-alpha-Acetyl-N-normethadol (R08341, EC 1.14.14.-). Catalysed by cytochrome P450 family 3 subfamily A4: 100593175.
- L-alpha-Acetyl-N-normethadol <=> L-alpha-Acetyl-N,N-dinormethadol (R08342, EC 1.14.14.-). Catalysed by cytochrome P450 family 3 subfamily A4: 100593175.
- Citalopram (USP/INN) => Demethylcitalopram. Citalopram <=> Demethylcitalopram (R08343, EC 1.14.14.1, 1.14.14.-). Catalysed by cytochrome P450 family 3 subfamily A4: 100593175; cytochrome P450 family 2 subfamily D6: 100580051, 100593769, CYP2D6; cytochrome P450 family 2 subfamily C19: CYP2C19.
- Demethylcitalopram <=> Didemethylcitalopram (R08345, EC 1.14.14.1). Catalysed by cytochrome P450 family 2 subfamily D6: 100580051, 100593769, CYP2D6.
- Didemethylcitalopram => Citalopram aldehyde. Didemethylcitalopram + H2O + Oxygen <=> Citalopram aldehyde + Ammonia + Hydrogen peroxide (R08348, EC 1.4.3.4). Catalysed by monoamine oxidase: MAOA (100589976), MAOB (100590311).
- Citalopram aldehyde => Citalopram propionic acid. Citalopram aldehyde + H2O + Oxygen <=> Citalopram propionic acid + Hydrogen peroxide (R08349, EC 1.2.3.1). Catalysed by aldehyde oxidase: 100583419, AOX1 (100583754).
- Demethylcitalopram => Citalopram aldehyde. Demethylcitalopram + Oxygen + H2O <=> Citalopram aldehyde + Methylamine + Hydrogen peroxide (R08347, EC 1.4.3.4). Catalysed by monoamine oxidase: MAOA, MAOB.
- Citalopram (USP/INN) => Citalopram N-oxide. Citalopram <=> Citalopram N-oxide (R08344, EC 1.14.14.1). Catalysed by cytochrome P450 family 2 subfamily D6: 100580051, 100593769, CYP2D6.
- Citalopram (USP/INN) => Citalopram aldehyde. Citalopram + Oxygen + H2O <=> Citalopram aldehyde + Dimethylamine + Hydrogen peroxide (R08346, EC 1.4.3.4). Catalysed by monoamine oxidase: MAOA, MAOB.

Name of this pathway: Drug metabolism - cytochrome P450 - Nomascus leucogenys (northern white-cheeked gibbon)
KEGG pathway nle00982
Class: Metabolism > Xenobiotics biodegradation and metabolism
